ecModel_batch_improved (Yeast-Species-GEMs, ec_Kluyveromyces_lactis_GEM): Biosynthesis of secondary metabolites (part 1 of 7)
Organism: Kluyveromyces lactis
963 reactions and 256 genes.

1. 2-dehydropantoate 2-reductase (r_0019), EC 1.1.1.169
   2-dehydropantoate + H+ + NADPH => (R)-pantoate + NADP(+)  (cytoplasm)
   Genes: Q6CT82_KLULA

2. pantothenate synthase (r_0843), EC 6.3.2.1
   (R)-pantoate + ATP + beta-alanine => (R)-pantothenate + AMP + diphosphate + H+  (cytoplasm)
   Genes: Q6CXJ5_KLULA or Q6CNF4_KLULA or Q6CVJ1_KLULA or Q6CWY4_KLULA or Q6CL28_KLULA

3. aldehyde dehydrogenase (acetaldehyde, NADP) (r_0173), EC 1.2.1.4
   acetaldehyde + H2O + NADP(+) => acetate + 2 H+ + NADPH  (cytoplasm)
   Genes: Q6CU43_KLULA or Q6CM47_KLULA or Q6CLU0_KLULA

4. acetyl-CoA synthetase (arm) (arm_r_0112)
   acetate + ATP + coenzyme A => pmet_r_0112  (cytoplasm)
   Genes: ACS2 [ACS2_KLULA] or ACS1 [ACS1_KLULA]

5. acetyl-CoA synthetase (No1) (r_0112No1)
   pmet_r_0112 + 4.1708e-06 prot_Q9Y7B5 => acetyl-CoA + AMP + diphosphate  (cytoplasm)
   Genes: ACS2 [ACS2_KLULA]

6. 2-isopropylmalate synthase (r_0024), EC 2.3.3.13
   3-methyl-2-oxobutanoate + acetyl-CoA + H2O => 2-isopropylmalate + coenzyme A + H+  (cytoplasm)
   Genes: KLLA0_F23529g [Q6CIW1_KLULA] or KLLA0_D14201g [Q6CQU3_KLULA]

7. 2-isopropylmalate hydratase (reversible) (No1) (r_0023_REVNo1)
   2-isopropylmalate + 2.9965e-05 prot_Q6CXX1 => 2-isopropylmaleic acid + H2O  (cytoplasm)
   Genes: Q6CXX1_KLULA

8. 2-isopropylmalate hydratase (No1) (r_0023No1)
   2-isopropylmaleic acid + H2O + 2.9965e-05 prot_Q6CXX1 => 2-isopropylmalate  (cytoplasm)
   Genes: Q6CXX1_KLULA

9. 3-isopropylmalate dehydratase (reversible) (No1) (r_0060_REVNo1)
   2-isopropylmaleic acid + H2O + 2.9965e-05 prot_Q6CXX1 => (2R,3S)-3-isopropylmalate  (cytoplasm)
   Genes: Q6CXX1_KLULA

10. 3-isopropylmalate dehydratase (No1) (r_0060No1)
   (2R,3S)-3-isopropylmalate + 2.9965e-05 prot_Q6CXX1 => 2-isopropylmaleic acid + H2O  (cytoplasm)
   Genes: Q6CXX1_KLULA

11. 3-isopropylmalate dehydrogenase (No1) (r_0061No1)
   (2R,3S)-3-isopropylmalate + NAD + 3.0694e-05 prot_P23390 => (2S)-2-isopropyl-3-oxosuccinate + H+ + NADH  (cytoplasm)
   Genes: LEU3 [LEU3_KLULA]

12. 2-oxo-4-methyl-3-carboxypentanoate decarboxylation (No1) (r_0029No1)
   (2S)-2-isopropyl-3-oxosuccinate + H+ + 2.2474e-07 prot_Q6CX88 => 4-methyl-2-oxopentanoate + carbon dioxide  (cytoplasm)
   Genes: Q6CX88_KLULA

13. 4-methyl-2-oxopentanoate decarboxylase (No1) (r_0072No1)
   4-methyl-2-oxopentanoate + H+ + 6.9444e-07 prot_Q12629 => 3-methylbutanal + carbon dioxide  (cytoplasm)
   Genes: PDC1_KLULA

14. aldehyde dehydrogenase (isoamyl alcohol, NADP) (r_0181), EC 1.1.1.2
   3-methylbutanal + H+ + NADPH => isoamylol + NADP(+)  (cytoplasm)
   Genes: KLLA0_E19889g [Q6CMI8_KLULA]

15. aldehyde dehydrogenase (indole-3-acetaldehyde, NADP) (r_0177), EC 1.2.1.4
   H2O + indol-3-ylacetaldehyde + NADP(+) => 2 H+ + indole-3-acetate + NADPH  (cytoplasm)
   Genes: Q6CU43_KLULA or Q6CM47_KLULA or Q6CLU0_KLULA

16. glucose 6-phosphate dehydrogenase (No1) (r_0466No1)
   D-glucose 6-phosphate + NADP(+) + 4.8648e-07 prot_P48828 => 6-O-phosphono-D-glucono-1,5-lactone + H+ + NADPH  (cytoplasm)
   Genes: G6PD_KLULA

17. 6-phosphogluconolactonase (r_0091), EC 3.1.1.31
   6-O-phosphono-D-glucono-1,5-lactone + H2O => 6-phospho-D-gluconate + H+  (cytoplasm)
   Genes: KLLA0_A05390g [Q6CXV1_KLULA]

18. phosphogluconate dehydrogenase (No1) (r_0889No1)
   6-phospho-D-gluconate + NADP(+) + 3.8052e-06 prot_F2Z6B1 => carbon dioxide + D-ribulose 5-phosphate + NADPH  (cytoplasm)
   Genes: F2Z6B1_KLULA

19. 3,4-dihydroxy-2-butanone-4-phosphate synthase (No1) (r_0038No1)
   D-ribulose 5-phosphate + 3.9683e-05 prot_Q6CW14 => 2-hydroxy-3-oxobutyl phosphate + formate + H+  (cytoplasm)
   Genes: Q6CW14_KLULA

20. riboflavin synthase (No1) (r_0967No1)
   2-hydroxy-3-oxobutyl phosphate + 5-amino-6-(D-ribitylamino)uracil + 0.003655 prot_Q6CPV3 => 6,7-dimethyl-8-(1-D-ribityl)lumazine + 2 H2O + phosphate  (cytoplasm)
   Genes: Q6CPV3_KLULA

21. riboflavin synthase (r_0968), EC 2.5.1.9
   2 6,7-dimethyl-8-(1-D-ribityl)lumazine => 5-amino-6-(D-ribitylamino)uracil + riboflavin  (cytoplasm)
   Genes: Q6CQM9_KLULA

22. ribose-5-phosphate isomerase (No1) (r_0982No1)
   D-ribulose 5-phosphate + 0.00013889 prot_Q6CTD5 => ribose-5-phosphate  (cytoplasm)
   Genes: RPIA_KLULA

23. phosphoribosylpyrophosphate synthetase (r_0916), EC 2.7.6.1
   ATP + ribose-5-phosphate => AMP + H+ + PRPP  (cytoplasm)
   Genes: (Q6CWN3_KLULA and KLLA0_E20373g [Q6CMG7_KLULA]) or (Q6CWN3_KLULA and Q6CIL4_KLULA) or (KLLA0_E20373g [Q6CMG7_KLULA] and Q6CUL8_KLULA)

24. anthranilate phosphoribosyltransferase (r_0202), EC 2.4.2.18
   anthranilate + PRPP => diphosphate + N-(5-phospho-beta-D-ribosyl)anthranilate  (cytoplasm)
   Genes: Q6CMB4_KLULA

25. guanine phosphoribosyltransferase (r_0527), EC 2.4.2.8
   guanine + PRPP => diphosphate + GMP  (cytoplasm)
   Genes: Q6CU95_KLULA

26. hypoxanthine phosphoribosyltransferase (Hypoxanthine) (r_0562), EC 2.4.2.8
   hypoxanthine + PRPP => diphosphate + IMP  (cytoplasm)
   Genes: Q6CU95_KLULA

27. inosine monophosphate cyclohydrolase (reversible) (r_0570_REV), EC 2.1.2.3, 3.5.4.10
   H2O + IMP => phosphoribosyl-formamido-carboxamide  (cytoplasm)
   Genes: Q6CJL6_KLULA

28. inosine monophosphate cyclohydrolase (r_0570), EC 2.1.2.3, 3.5.4.10
   phosphoribosyl-formamido-carboxamide => H2O + IMP  (cytoplasm)
   Genes: Q6CJL6_KLULA

29. IMP dehydrogenase (No1) (r_0565No1)
   H2O + IMP + NAD + 0.0092593 prot_Q6CWA8 => H+ + NADH + xanthosine-5-phosphate  (cytoplasm)
   Genes: Q6CWA8_KLULA

30. phosphoribosylaminoimidazolecarboxamide formyltransferase (reversible) (r_0912_REV), EC 2.1.2.3, 3.5.4.10
   phosphoribosyl-formamido-carboxamide + THF => 10-formyl-THF + AICAR  (cytoplasm)
   Genes: Q6CJL6_KLULA

31. glycinamide ribotide transformylase (r_0499), EC 2.1.2.2
   10-formyl-THF + 5-phospho-ribosyl-glycineamide => 5'-phosphoribosyl-N-formylglycineamide + H+ + THF  (cytoplasm)
   Genes: Q6CY91_KLULA

32. 5'-phosphoribosylformyl glycinamidine synthetase (r_0079), EC 6.3.5.3
   5'-phosphoribosyl-N-formylglycineamide + ATP + H2O + L-glutamine => 5'-phosphoribosyl-N-formylglycineamidine + ADP + H+ + L-glutamate + phosphate  (cytoplasm)
   Genes: Q6CW00_KLULA

33. phopshoribosylaminoimidazole synthetase (r_0855), EC 6.3.3.1, 6.3.4.13
   5'-phosphoribosyl-N-formylglycineamidine + ATP => 5'-phosphoribosyl-5-aminoimidazole + ADP + 2 H+ + phosphate  (cytoplasm)
   Genes: Q6CYE8_KLULA

34. phosphoribosylaminoimidazole-carboxylase (No1) (r_0911No1)
   5'-phosphoribosyl-5-aminoimidazole + ATP + carbon dioxide + H2O + 6.9444e-06 prot_F2Z607 => ADP + H+ + phosphate + phosphoribosyl-carboxy-aminoimidazole  (cytoplasm)
   Genes: F2Z607_KLULA

35. phosphoribosyl amino imidazolesuccinocarbozamide synthetase (r_0908), EC 6.3.2.6
   ATP + L-aspartate + phosphoribosyl-carboxy-aminoimidazole => 5'-phosphoribosyl-4-(N-succinocarboxamide)-5-aminoimidazole + ADP + H+ + phosphate  (cytoplasm)
   Genes: Q6CUK3_KLULA

36. adenylosuccinate lyase (AICAR) (No1) (r_0151No1)
   5'-phosphoribosyl-4-(N-succinocarboxamide)-5-aminoimidazole + 0.00015964 prot_Q6CVC0 => AICAR + fumarate  (cytoplasm)
   Genes: Q6CVC0_KLULA

37. phosphoribosylaminoimidazolecarboxamide formyltransferase (r_0912), EC 2.1.2.3, 3.5.4.10
   10-formyl-THF + AICAR => phosphoribosyl-formamido-carboxamide + THF  (cytoplasm)
   Genes: Q6CJL6_KLULA

38. glycine hydroxymethyltransferase (arm) (arm_r_0502)
   L-serine + THF => pmet_r_0502  (cytoplasm)
   Genes: GLYM_KLULA or Q6CKQ4_KLULA

39. glycine hydroxymethyltransferase (No1) (r_0502No1)
   pmet_r_0502 + 1.8519e-05 prot_Q6CLQ5 => 5,10-methylenetetrahydrofolate + H2O + L-glycine  (cytoplasm)
   Genes: GLYM_KLULA

40. glycine hydroxymethyltransferase (reversible) (arm) (arm_r_0502_REV)
   5,10-methylenetetrahydrofolate + H2O + L-glycine => pmet_r_0502_REV  (cytoplasm)
   Genes: GLYM_KLULA or Q6CKQ4_KLULA

41. glycine hydroxymethyltransferase (reversible) (No1) (r_0502_REVNo1)
   1.7581e-05 prot_Q6CLQ5 + pmet_r_0502_REV => L-serine + THF  (cytoplasm)
   Genes: GLYM_KLULA

42. L-serine deaminase (r_0689), EC 4.3.1.17, 4.3.1.19
   L-serine => ammonium + pyruvate  (cytoplasm)
   Genes: Q6CV26_KLULA or KLLA0_E01805g [Q6CPW0_KLULA]

43. phenylalanine transaminase (r_2117), EC 2.6.1.57, 2.6.1.7
   L-phenylalanine + pyruvate => keto-phenylpyruvate + L-alanine  (cytoplasm)
   Genes: Q6CR82_KLULA

44. tryptophan transaminase (r_2118), EC 2.6.1.57, 2.6.1.7
   keto-phenylpyruvate + L-tryptophan => indole-3-pyruvate + L-phenylalanine  (cytoplasm)
   Genes: Q6CR82_KLULA

45. indole-3-pyruvate decarboxylase (No1) (r_0567No1)
   H+ + indole-3-pyruvate + 6.9444e-07 prot_Q12629 => carbon dioxide + indol-3-ylacetaldehyde  (cytoplasm)
   Genes: PDC1_KLULA

46. aldehyde dehydrogenase (tryptophol, NAD) (arm) (arm_r_0186)
   H+ + indol-3-ylacetaldehyde + NADH => pmet_r_0186  (cytoplasm)
   Genes: ADH2_KLULA or Q6CR27_KLULA or ADH3 [ADH3_KLULA] or ADH3 [ADH3_KLULA] or ADH4 [ADH4_KLULA]

47. aldehyde dehydrogenase (tryptophol, NAD) (No1) (r_0186No1)
   1.6876e-07 prot_P49383 + pmet_r_0186 => NAD + tryptophol  (cytoplasm)
   Genes: ADH2_KLULA

48. aldehyde dehydrogenase (tryptophol, NAD) (No2) (r_0186No2)
   8.0515e-06 prot_Q6CR27 + pmet_r_0186 => NAD + tryptophol  (cytoplasm)
   Genes: Q6CR27_KLULA

49. aldehyde dehydrogenase (tryptophol, NAD) (No3) (r_0186No3)
   1.6876e-07 prot_P49384 + pmet_r_0186 => NAD + tryptophol  (cytoplasm)
   Genes: ADH3 [ADH3_KLULA]

50. aldehyde dehydrogenase (tryptophol, NAD) (No4) (r_0186No4)
   1.6876e-07 prot_P49385 + pmet_r_0186 => NAD + tryptophol  (cytoplasm)
   Genes: ADH3 [ADH3_KLULA]

51. phenylalanine transaminase (r_0851), EC 2.6.1.39, 2.6.1.57
   2-oxoglutarate + L-phenylalanine => keto-phenylpyruvate + L-glutamate  (cytoplasm)
   Genes: Q6CKK3_KLULA

52. phenylalanine transaminase (reversible) (r_0851_REV), EC 2.6.1.39, 2.6.1.57
   keto-phenylpyruvate + L-glutamate => 2-oxoglutarate + L-phenylalanine  (cytoplasm)
   Genes: Q6CKK3_KLULA

53. glutamate synthase (NADH2) (r_0472), EC 1.4.1.14
   2-oxoglutarate + H+ + L-glutamine + NADH => 2 L-glutamate + NAD  (cytoplasm)
   Genes: Q6CMK0_KLULA

54. 2-aminoadipate transaminase (r_0018), EC 2.6.1.39, 2.6.1.57, 2.6.1.7
   2-oxoadipic acid + L-glutamate => 2-oxoglutarate + L-2-aminoadipate  (cytoplasm)
   Genes: KLLA0_E00969g [Q6CPZ7_KLULA] or Q6CKK3_KLULA or Q6CLN6_KLULA

55. L-erythro-4-hydroxyglutamate:2-oxoglutarate aminotransferase (r_0681), EC 2.6.1.1
   2-oxoglutarate + erythro-4-hydroxy-L-glutamic acid => 4-hydroxy-2-oxoglutarate + L-glutamate  (cytoplasm)
   Genes: Q6CJL3_KLULA

56. glutamyl-tRNA synthetase (r_0479), EC 6.1.1.17
   ATP + L-glutamate + tRNA(Glu) => AMP + diphosphate + Glu-tRNA(Glu)  (cytoplasm)
   Genes: Q6CYG1_KLULA

57. histidinol-phosphate transaminase (r_0538), EC 2.6.1.9
   3-(imidazol-4-yl)-2-oxopropyl dihydrogen phosphate + L-glutamate => 2-oxoglutarate + L-histidinol phosphate  (cytoplasm)
   Genes: Q6CLF0_KLULA

58. tryptophan transaminase (r_1056), EC 2.6.1.39, 2.6.1.57
   2-oxoglutarate + L-tryptophan => indole-3-pyruvate + L-glutamate  (cytoplasm)
   Genes: Q6CKK3_KLULA

59. saccharopine dehydrogenase (NADP, L-glutamate forming) (r_0989), EC 1.5.1.10
   H+ + L-allysine + L-glutamate + NADPH => H2O + L-saccharopine + NADP(+)  (cytoplasm)
   Genes: Q6CSQ5_KLULA

60. saccharopine dehydrogenase (NAD, L-lysine forming) (No1) (r_0988No1)
   H2O + L-saccharopine + NAD + 1.4775e-05 prot_Q6CP29 => 2-oxoglutarate + H+ + L-lysine + NADH  (cytoplasm)
   Genes: Q6CP29_KLULA

61. 2-aminoadipate transaminase (reversible) (r_0018_REV), EC 2.6.1.39, 2.6.1.57, 2.6.1.7
   2-oxoglutarate + L-2-aminoadipate => 2-oxoadipic acid + L-glutamate  (cytoplasm)
   Genes: KLLA0_E00969g [Q6CPZ7_KLULA] or Q6CKK3_KLULA or Q6CLN6_KLULA

62. tyrosine transaminase (r_1063), EC 2.6.1.39, 2.6.1.57
   3-(4-hydroxyphenyl)pyruvate + L-glutamate => 2-oxoglutarate + L-tyrosine  (cytoplasm)
   Genes: Q6CKK3_KLULA

63. tyrosine transaminase (reversible) (r_1063_REV), EC 2.6.1.39, 2.6.1.57
   2-oxoglutarate + L-tyrosine => 3-(4-hydroxyphenyl)pyruvate + L-glutamate  (cytoplasm)
   Genes: Q6CKK3_KLULA

64. tyrosine transaminase (r_2119), EC 2.6.1.57, 2.6.1.7
   3-(4-hydroxyphenyl)pyruvate + L-alanine => L-tyrosine + pyruvate  (cytoplasm)
   Genes: Q6CR82_KLULA

65. tyrosine transaminase (reversible) (r_2119_REV), EC 2.6.1.57, 2.6.1.7
   L-tyrosine + pyruvate => 3-(4-hydroxyphenyl)pyruvate + L-alanine  (cytoplasm)
   Genes: Q6CR82_KLULA

66. alanine glyoxylate aminotransferase (r_0156), EC 2.6.1.44
   glyoxylate + L-alanine => L-glycine + pyruvate  (cytoplasm)
   Genes: Q6CKQ2_KLULA

67. phosphoribosylglycinamidine synthetase (r_0914), EC 6.3.3.1, 6.3.4.13
   5-phosphoribosylamine + ATP + L-glycine => 5-phospho-ribosyl-glycineamide + ADP + H+ + phosphate  (cytoplasm)
   Genes: Q6CYE8_KLULA

68. pyruvate decarboxylase (No1) (r_0959No1)
   H+ + pyruvate + 6.9444e-07 prot_Q12629 => acetaldehyde + carbon dioxide  (cytoplasm)
   Genes: PDC1_KLULA

69. acetaldehyde dehydrogenase (r_2116), EC 1.2.1.3
   acetaldehyde + H2O + NAD => acetate + H+ + NADH  (cytoplasm)
   Genes: Q6CU43_KLULA or KLLA0_D10021g [Q6CRD2_KLULA] or Q6CM47_KLULA or Q6CVF0_KLULA or Q6CLU0_KLULA or KLLA0_D09999g [Q6CRD3_KLULA]

70. acetaldehyde condensation (No1) (r_0095No1)
   2 acetaldehyde + 6.9444e-07 prot_Q12629 => (R)-acetoin  (cytoplasm)
   Genes: PDC1_KLULA

71. pyruvate decarboxylase (acetoin-forming) (No1) (r_0960No1)
   acetaldehyde + H+ + pyruvate + 6.9444e-07 prot_Q12629 => (R)-acetoin + carbon dioxide  (cytoplasm)
   Genes: PDC1_KLULA

72. alcohol dehydrogenase, (acetaldehyde to ethanol) (arm) (arm_r_2115)
   acetaldehyde + H+ + NADH => pmet_r_2115  (cytoplasm)
   Genes: ADH2_KLULA or ADH3 [ADH3_KLULA] or ADH3 [ADH3_KLULA] or ADH4 [ADH4_KLULA]

73. alcohol dehydrogenase, (acetaldehyde to ethanol) (No1) (r_2115No1)
   9.8155e-07 prot_P49383 + pmet_r_2115 => ethanol + NAD  (cytoplasm)
   Genes: ADH2_KLULA

74. alcohol dehydrogenase (ethanol to acetaldehyde) (arm) (arm_r_0163)
   ethanol + NAD => pmet_r_0163  (cytoplasm)
   Genes: ADH2_KLULA or ADH3 [ADH3_KLULA] or ADH3 [ADH3_KLULA] or ADH4 [ADH4_KLULA]

75. alcohol dehydrogenase (ethanol to acetaldehyde) (No1) (r_0163No1)
   pmet_r_0163 + 3.1023e-07 prot_P49383 => acetaldehyde + H+ + NADH  (cytoplasm)
   Genes: ADH2_KLULA

76. alcohol dehydrogenase (ethanol to acetaldehyde) (No2) (r_0163No2)
   pmet_r_0163 + 3.1023e-07 prot_P49384 => acetaldehyde + H+ + NADH  (cytoplasm)
   Genes: ADH3 [ADH3_KLULA]

77. alcohol dehydrogenase (ethanol to acetaldehyde) (No3) (r_0163No3)
   pmet_r_0163 + 3.1023e-07 prot_P49385 => acetaldehyde + H+ + NADH  (cytoplasm)
   Genes: ADH3 [ADH3_KLULA]

78. alcohol dehydrogenase, (acetaldehyde to ethanol) (No2) (r_2115No2)
   9.8155e-07 prot_P49384 + pmet_r_2115 => ethanol + NAD  (cytoplasm)
   Genes: ADH3 [ADH3_KLULA]

79. alcohol dehydrogenase, (acetaldehyde to ethanol) (No3) (r_2115No3)
   9.8155e-07 prot_P49385 + pmet_r_2115 => ethanol + NAD  (cytoplasm)
   Genes: ADH3 [ADH3_KLULA]

80. phenylalanine transaminase (reversible) (r_2117_REV), EC 2.6.1.57, 2.6.1.7
   keto-phenylpyruvate + L-alanine => L-phenylalanine + pyruvate  (cytoplasm)
   Genes: Q6CR82_KLULA

81. glutamate decarboxylase (No1) (r_0469No1)
   H+ + L-glutamate + 3.6075e-05 prot_Q6CT93 => carbon dioxide + gamma-aminobutyrate  (cytoplasm)
   Genes: Q6CT93_KLULA

82. aspartate transaminase (reversible) (arm) (arm_r_0216_REV)
   L-glutamate + oxaloacetate => pmet_r_0216_REV  (cytoplasm)
   Genes: Q6CJL3_KLULA or Q6CK45_KLULA

83. aspartate transaminase (reversible) (No1) (r_0216_REVNo1)
   4.8393e-07 prot_Q6CJL3 + pmet_r_0216_REV => 2-oxoglutarate + L-aspartate  (cytoplasm)
   Genes: Q6CJL3_KLULA

84. aspartate transaminase (arm) (arm_r_0216)
   2-oxoglutarate + L-aspartate => pmet_r_0216  (cytoplasm)
   Genes: Q6CJL3_KLULA or Q6CK45_KLULA

85. aspartate transaminase (No1) (r_0216No1)
   pmet_r_0216 + 8.6266e-07 prot_Q6CJL3 => L-glutamate + oxaloacetate  (cytoplasm)
   Genes: Q6CJL3_KLULA

86. isoleucine transaminase (reversible) (No1) (r_0663_REVNo1)
   (S)-3-methyl-2-oxopentanoate + L-glutamate + 2.584e-07 prot_Q6CX88 => 2-oxoglutarate + L-isoleucine  (cytoplasm)
   Genes: Q6CX88_KLULA

87. isoleucine transaminase (No1) (r_0663No1)
   2-oxoglutarate + L-isoleucine + 2.584e-07 prot_Q6CX88 => (S)-3-methyl-2-oxopentanoate + L-glutamate  (cytoplasm)
   Genes: Q6CX88_KLULA

88. 3-methyl-2-oxopentanoate decarboxylase (No1) (r_0064No1)
   (S)-3-methyl-2-oxopentanoate + H+ + 6.9444e-07 prot_Q12629 => 2-methylbutanal + carbon dioxide  (cytoplasm)
   Genes: PDC1_KLULA

89. aldehyde dehydrogenase (2-methylbutanol, NADP) (r_0168), EC 1.1.1.-, 1.1.1.2
   2-methylbutanal + H+ + NADPH => 2-methylbutanol + NADP(+)  (cytoplasm)
   Genes: KLLA0_D10109g [Q6CRC8_KLULA] or KLLA0_E19889g [Q6CMI8_KLULA] or KLLA0_B14707g [Q6CV53_KLULA]

90. isocitrate dehydrogenase (NADP) (arm) (arm_r_0659)
   isocitrate + NADP(+) => pmet_r_0659  (cytoplasm)
   Genes: Q6CWK6_KLULA or Q6CKA1_KLULA

91. isocitrate dehydrogenase (NADP) (No1) (r_0659No1)
   pmet_r_0659 + 4.7646e-06 prot_Q6CWK6 => 2-oxoglutarate + carbon dioxide + NADPH  (cytoplasm)
   Genes: Q6CWK6_KLULA

92. leucine transaminase (No1) (r_0699No1)
   2-oxoglutarate + L-leucine + 3.0933e-07 prot_Q6CX88 => 4-methyl-2-oxopentanoate + L-glutamate  (cytoplasm)
   Genes: Q6CX88_KLULA

93. leucine transaminase (reversible) (No1) (r_0699_REVNo1)
   4-methyl-2-oxopentanoate + L-glutamate + 2.584e-07 prot_Q6CX88 => 2-oxoglutarate + L-leucine  (cytoplasm)
   Genes: Q6CX88_KLULA

94. ornithine transaminase (No1) (r_0819No1)
   2-oxoglutarate + ornithine + 6.4599e-05 prot_Q6CWC1 => L-glutamate + L-glutamic 5-semialdehyde  (cytoplasm)
   Genes: OAT_KLULA

95. valine transaminase (reversible) (No1) (r_1087_REVNo1)
   3-methyl-2-oxobutanoate + L-glutamate + 2.584e-07 prot_Q6CX88 => 2-oxoglutarate + L-valine  (cytoplasm)
   Genes: Q6CX88_KLULA

96. valine transaminase (No1) (r_1087No1)
   2-oxoglutarate + L-valine + 2.2474e-07 prot_Q6CX88 => 3-methyl-2-oxobutanoate + L-glutamate  (cytoplasm)
   Genes: Q6CX88_KLULA

97. 3-methyl-2-oxobutanoate decarboxylase (No1) (r_0062No1)
   3-methyl-2-oxobutanoate + H+ + 6.9444e-07 prot_Q12629 => carbon dioxide + isobutyraldehyde  (cytoplasm)
   Genes: PDC1_KLULA

98. aldehyde dehydrogenase (isobutyl alcohol, NADP) (r_0184), EC 1.1.1.2
   H+ + isobutyraldehyde + NADPH => isobutanol + NADP(+)  (cytoplasm)
   Genes: KLLA0_E19889g [Q6CMI8_KLULA]

99. prephenate dehydrogenase (NADP) (No1) (r_0939No1)
   NADP(+) + prephenate + 1.0562e-05 prot_Q6CLX3 => 3-(4-hydroxyphenyl)pyruvate + carbon dioxide + NADPH  (cytoplasm)
   Genes: Q6CLX3_KLULA

100. aldehyde dehydrogenase (isobutyl alcohol, NAD) (arm) (arm_r_0182)
   H+ + isobutyraldehyde + NADH => pmet_r_0182  (cytoplasm)
   Genes: ADH2_KLULA or Q6CR27_KLULA or ADH3 [ADH3_KLULA] or ADH3 [ADH3_KLULA] or ADH4 [ADH4_KLULA]

101. aldehyde dehydrogenase (isobutyl alcohol, NAD) (No1) (r_0182No1)
   1.6876e-07 prot_P49383 + pmet_r_0182 => isobutanol + NAD  (cytoplasm)
   Genes: ADH2_KLULA

102. aldehyde dehydrogenase (isobutyl alcohol, NAD) (No2) (r_0182No2)
   8.0515e-06 prot_Q6CR27 + pmet_r_0182 => isobutanol + NAD  (cytoplasm)
   Genes: Q6CR27_KLULA

103. aldehyde dehydrogenase (isobutyl alcohol, NAD) (No3) (r_0182No3)
   1.6876e-07 prot_P49384 + pmet_r_0182 => isobutanol + NAD  (cytoplasm)
   Genes: ADH3 [ADH3_KLULA]

104. aldehyde dehydrogenase (isobutyl alcohol, NAD) (No4) (r_0182No4)
   1.6876e-07 prot_P49385 + pmet_r_0182 => isobutanol + NAD  (cytoplasm)
   Genes: ADH3 [ADH3_KLULA]

105. isocitrate dehydrogenase (NADP) (No2) (r_0659No2)
   pmet_r_0659 + 4.7646e-06 prot_Q6CKA1 => 2-oxoglutarate + carbon dioxide + NADPH  (cytoplasm)
   Genes: Q6CKA1_KLULA

106. aldehyde dehydrogenase (2-methylbutanol, NAD) (arm) (arm_r_0166)
   2-methylbutanal + H+ + NADH => pmet_r_0166  (cytoplasm)
   Genes: ADH2_KLULA or Q6CR27_KLULA or ADH3 [ADH3_KLULA] or ADH3 [ADH3_KLULA] or ADH4 [ADH4_KLULA]

107. aldehyde dehydrogenase (2-methylbutanol, NAD) (No1) (r_0166No1)
   1.6876e-07 prot_P49383 + pmet_r_0166 => 2-methylbutanol + NAD  (cytoplasm)
   Genes: ADH2_KLULA

108. aldehyde dehydrogenase (2-methylbutanol, NAD) (No2) (r_0166No2)
   pmet_r_0166 + 8.0515e-06 prot_Q6CR27 => 2-methylbutanol + NAD  (cytoplasm)
   Genes: Q6CR27_KLULA

109. aldehyde dehydrogenase (2-methylbutanol, NAD) (No3) (r_0166No3)
   1.6876e-07 prot_P49384 + pmet_r_0166 => 2-methylbutanol + NAD  (cytoplasm)
   Genes: ADH3 [ADH3_KLULA]

110. aldehyde dehydrogenase (2-methylbutanol, NAD) (No4) (r_0166No4)
   1.6876e-07 prot_P49385 + pmet_r_0166 => 2-methylbutanol + NAD  (cytoplasm)
   Genes: ADH3 [ADH3_KLULA]

111. malate dehydrogenase, cytoplasmic (reversible) (r_0714_REV), EC 1.1.1.37
   H+ + NADH + oxaloacetate => (S)-malate + NAD  (cytoplasm)
   Genes: Q6CP51_KLULA

112. malate dehydrogenase, cytoplasmic (r_0714), EC 1.1.1.37
   (S)-malate + NAD => H+ + NADH + oxaloacetate  (cytoplasm)
   Genes: Q6CP51_KLULA

113. phosphoenolpyruvate carboxykinase (No1) (r_0884No1)
   ATP + oxaloacetate + 7.3099e-06 prot_O43112 => ADP + carbon dioxide + phosphoenolpyruvate  (cytoplasm)
   Genes: PCKA_KLULA

114. 3-deoxy-D-arabino-heptulosonate 7-phosphate synthetase (No1) (r_0042No1)
   D-erythrose 4-phosphate + H2O + phosphoenolpyruvate + 2.3742e-05 prot_Q6CJG9 => 7-phospho-2-dehydro-3-deoxy-D-arabino-heptonic acid + phosphate  (cytoplasm)
   Genes: Q6CJG9_KLULA

115. 3-dehydroquinate synthase (No1) (r_0040No1)
   7-phospho-2-dehydro-3-deoxy-D-arabino-heptonic acid + 2.2222e-06 prot_Q6CJC4 => 3-dehydroquinate + phosphate  (cytoplasm)
   Genes: ARO1 [ARO1_KLULA]

116. 3-dehydroquinate dehydratase (No1) (r_0039No1)
   3-dehydroquinate + 2.2222e-06 prot_Q6CJC4 => 3-dehydroshikimate + H2O  (cytoplasm)
   Genes: ARO1 [ARO1_KLULA]

117. shikimate dehydrogenase (No1) (r_0996No1)
   3-dehydroshikimate + H+ + NADPH + 2.898e-06 prot_Q6CJC4 => NADP(+) + shikimate  (cytoplasm)
   Genes: ARO1 [ARO1_KLULA]

118. shikimate kinase (No1) (r_0997No1)
   ATP + shikimate + 0.00018519 prot_Q6CJC4 => 3-phosphoshikimic acid + ADP + H+  (cytoplasm)
   Genes: ARO1 [ARO1_KLULA]

119. 3-phosphoshikimate 1-carboxyvinyltransferase (No1) (r_0065No1)
   3-phosphoshikimic acid + phosphoenolpyruvate + 8.2672e-06 prot_Q6CJC4 => 5-O-(1-carboxyvinyl)-3-phosphoshikimic acid + phosphate  (cytoplasm)
   Genes: ARO1 [ARO1_KLULA]

120. chorismate synthase (No1) (r_0279No1)
   5-O-(1-carboxyvinyl)-3-phosphoshikimic acid + 0.00031928 prot_Q6CNY1 => chorismate + phosphate  (cytoplasm)
   Genes: Q6CNY1_KLULA

121. anthranilate synthase (r_0203), EC 4.1.3.27
   chorismate + L-glutamine => anthranilate + H+ + L-glutamate + pyruvate  (cytoplasm)
   Genes: Q6CMI3_KLULA and Q6CV69_KLULA

122. chorismate mutase (No1) (r_0278No1)
   chorismate + 7.6947e-07 prot_Q6CVY3 => prephenate  (cytoplasm)
   Genes: Q6CVY3_KLULA

123. pyruvate kinase (No1) (r_0962No1)
   ADP + H+ + phosphoenolpyruvate + 1.1973e-06 prot_Q875M9 => ATP + pyruvate  (cytoplasm)
   Genes: KPYK_KLULA

124. enolase (reversible) (No1) (r_0366_REVNo1)
   H2O + phosphoenolpyruvate + 8.1531e-06 prot_Q70CP7 => 2-phospho-D-glyceric acid  (cytoplasm)
   Genes: ENO_KLULA

125. enolase (No1) (r_0366No1)
   2-phospho-D-glyceric acid + 1.2077e-06 prot_Q70CP7 => H2O + phosphoenolpyruvate  (cytoplasm)
   Genes: ENO_KLULA

126. phosphoglycerate mutase (reversible) (arm) (arm_r_0893_REV)
   2-phospho-D-glyceric acid => pmet_r_0893_REV  (cytoplasm)
   Genes: KLLA0_C06908g [Q6CU83_KLULA] or Q6CNK3_KLULA

127. phosphoglycerate mutase (reversible) (No1) (r_0893_REVNo1)
   5.2411e-07 prot_Q6CU83 + pmet_r_0893_REV => 3-phosphonato-D-glycerate(3-)  (cytoplasm)
   Genes: KLLA0_C06908g [Q6CU83_KLULA]

128. phosphoglycerate mutase (arm) (arm_r_0893)
   3-phosphonato-D-glycerate(3-) => pmet_r_0893  (cytoplasm)
   Genes: KLLA0_C06908g [Q6CU83_KLULA] or Q6CNK3_KLULA

129. phosphoglycerate mutase (No1) (r_0893No1)
   pmet_r_0893 + 5.2411e-07 prot_Q6CU83 => 2-phospho-D-glyceric acid  (cytoplasm)
   Genes: KLLA0_C06908g [Q6CU83_KLULA]

130. phosphoglycerate mutase (No2) (r_0893No2)
   5.2411e-07 prot_Q6CNK3 + pmet_r_0893 => 2-phospho-D-glyceric acid  (cytoplasm)
   Genes: Q6CNK3_KLULA

131. phosphoglycerate kinase (reversible) (No1) (r_0892_REVNo1)
   3-phosphonato-D-glycerate(3-) + ATP + 7.8468e-07 prot_P14828 => 1,3-bisphospho-D-glycerate + ADP  (cytoplasm)
   Genes: PGK_KLULA

132. diphosphoglyceromutase (No1) (r_0356No1)
   1,3-bisphospho-D-glycerate + 5.2411e-07 prot_Q6CNK3 => 2,3-bisphospho-D-glyceric acid + H+  (cytoplasm)
   Genes: Q6CNK3_KLULA

133. diphosphoglyceromutase (reversible) (No1) (r_0356_REVNo1)
   2,3-bisphospho-D-glyceric acid + H+ + 5.2411e-07 prot_Q6CNK3 => 1,3-bisphospho-D-glycerate  (cytoplasm)
   Genes: Q6CNK3_KLULA

134. phosphoglycerate kinase (No1) (r_0892No1)
   1,3-bisphospho-D-glycerate + ADP + 2.8842e-07 prot_P14828 => 3-phosphonato-D-glycerate(3-) + ATP  (cytoplasm)
   Genes: PGK_KLULA

135. glyceraldehyde-3-phosphate dehydrogenase (reversible) (No1) (r_0486_REVNo1)
   1,3-bisphospho-D-glycerate + H+ + NADH + 3.7742e-06 prot_Q6CX23 => glyceraldehyde 3-phosphate + NAD + phosphate  (cytoplasm)
   Genes: G3P2_KLULA

136. glyceraldehyde-3-phosphate dehydrogenase (No1) (r_0486No1)
   glyceraldehyde 3-phosphate + NAD + phosphate + 9.5785e-06 prot_Q6CX23 => 1,3-bisphospho-D-glycerate + H+ + NADH  (cytoplasm)
   Genes: G3P2_KLULA

137. transaldolase (No1) (r_1048No1)
   glyceraldehyde 3-phosphate + sedoheptulose 7-phosphate + 1.213e-05 prot_P34214 => D-erythrose 4-phosphate + D-fructose 6-phosphate  (cytoplasm)
   Genes: TAL1_KLULA

138. transketolase 2 (No1) (r_1050No1)
   D-erythrose 4-phosphate + D-xylulose 5-phosphate + 2.851e-06 prot_Q12630 => D-fructose 6-phosphate + glyceraldehyde 3-phosphate  (cytoplasm)
   Genes: TKT1_KLULA

139. phosphofructokinase (arm) (arm_r_0886)
   ATP + D-fructose 6-phosphate => pmet_r_0886  (cytoplasm)
   Genes: PFKA2_KLULA or PFKA1_KLULA

140. phosphofructokinase (No1) (r_0886No1)
   pmet_r_0886 + 7.7809e-07 prot_Q03216 => ADP + D-fructose 1,6-bisphosphate + H+  (cytoplasm)
   Genes: PFKA2_KLULA

141. fructose-bisphosphatase (No1) (r_0449No1)
   D-fructose 1,6-bisphosphate + H2O + 5.6689e-05 prot_Q05079 => D-fructose 6-phosphate + phosphate  (cytoplasm)
   Genes: F16P_KLULA

142. glucose-6-phosphate isomerase (reversible) (No1) (r_0467_REVNo1)
   D-fructose 6-phosphate + 4.2735e-07 prot_P12341 => D-glucose 6-phosphate  (cytoplasm)
   Genes: G6PI_KLULA

143. phosphoglucomutase (r_0888), EC 5.4.2.2
   D-glucose 6-phosphate => D-glucose 1-phosphate  (cytoplasm)
   Genes: KLLA0_B12694g [Q6CVE3_KLULA]

144. phosphoglucomutase (reversible) (r_0888_REV), EC 5.4.2.2
   D-glucose 1-phosphate => D-glucose 6-phosphate  (cytoplasm)
   Genes: KLLA0_B12694g [Q6CVE3_KLULA]

145. glucose-6-phosphate isomerase (No1) (r_0467No1)
   D-glucose 6-phosphate + 2.7778e-07 prot_P12341 => D-fructose 6-phosphate  (cytoplasm)
   Genes: G6PI_KLULA

146. mannose-6-phosphate isomerase (reversible) (No1) (r_0723_REVNo1)
   D-fructose 6-phosphate + 1.9701e-06 prot_Q6CQW4 => D-mannose 6-phosphate  (cytoplasm)
   Genes: Q6CQW4_KLULA

147. mannose-6-phosphate isomerase (No1) (r_0723No1)
   D-mannose 6-phosphate + 1.3889e-05 prot_Q6CQW4 => D-fructose 6-phosphate  (cytoplasm)
   Genes: Q6CQW4_KLULA

148. transaldolase (reversible) (No1) (r_1048_REVNo1)
   D-erythrose 4-phosphate + D-fructose 6-phosphate + 1.213e-05 prot_P34214 => glyceraldehyde 3-phosphate + sedoheptulose 7-phosphate  (cytoplasm)
   Genes: TAL1_KLULA

149. fructose-bisphosphate aldolase (reversible) (No1) (r_0450_REVNo1)
   dihydroxyacetone phosphate + glyceraldehyde 3-phosphate + 0.13889 prot_Q9C2U0 => D-fructose 1,6-bisphosphate  (cytoplasm)
   Genes: ALF_KLULA

150. fructose-bisphosphate aldolase (No1) (r_0450No1)
   D-fructose 1,6-bisphosphate + 4.3066e-06 prot_Q9C2U0 => dihydroxyacetone phosphate + glyceraldehyde 3-phosphate  (cytoplasm)
   Genes: ALF_KLULA

151. glycerol-3-phosphate dehydrogenase (NAD) (No1) (r_0491No1)
   dihydroxyacetone phosphate + H+ + NADH + 7.1225e-07 prot_Q6CUL4 => glycerol 3-phosphate + NAD  (cytoplasm)
   Genes: KLLA0_C04004g [Q6CUL4_KLULA]

152. triose-phosphate isomerase (No1) (r_1054No1)
   dihydroxyacetone phosphate + 5.5556e-07 prot_Q6CJG5 => glyceraldehyde 3-phosphate  (cytoplasm)
   Genes: TPIS_KLULA

153. transketolase 1 (reversible) (No1) (r_1049_REVNo1)
   glyceraldehyde 3-phosphate + sedoheptulose 7-phosphate + 2.851e-06 prot_Q12630 => D-xylulose 5-phosphate + ribose-5-phosphate  (cytoplasm)
   Genes: TKT1_KLULA

154. transketolase 1 (No1) (r_1049No1)
   D-xylulose 5-phosphate + ribose-5-phosphate + 2.851e-06 prot_Q12630 => glyceraldehyde 3-phosphate + sedoheptulose 7-phosphate  (cytoplasm)
   Genes: TKT1_KLULA

155. transketolase 2 (reversible) (No1) (r_1050_REVNo1)
   D-fructose 6-phosphate + glyceraldehyde 3-phosphate + 2.851e-06 prot_Q12630 => D-erythrose 4-phosphate + D-xylulose 5-phosphate  (cytoplasm)
   Genes: TKT1_KLULA

156. sedoheptulose 1,7-bisphosphate D-glyceraldehyde-3-phosphate-lyase (reversible) (No1) (r_0990_REVNo1)
   D-erythrose 4-phosphate + dihydroxyacetone phosphate + 0.13889 prot_Q9C2U0 => sedoheptulose 1,7-bisphosphate  (cytoplasm)
   Genes: ALF_KLULA

157. sedoheptulose bisphosphatase (r_2126), EC 3.1.3.37
   sedoheptulose 1,7-bisphosphate => phosphate + sedoheptulose 7-phosphate  (cytoplasm)
   Genes: Q6CN66_KLULA

158. phosphofructokinase (s7p) (arm) (arm_r_0887)
   ATP + sedoheptulose 7-phosphate => pmet_r_0887  (cytoplasm)
   Genes: PFKA2_KLULA or PFKA1_KLULA

159. phosphofructokinase (s7p) (No1) (r_0887No1)
   7.7809e-07 prot_Q03216 + pmet_r_0887 => ADP + H+ + sedoheptulose 1,7-bisphosphate  (cytoplasm)
   Genes: PFKA2_KLULA

160. sedoheptulose 1,7-bisphosphate D-glyceraldehyde-3-phosphate-lyase (No1) (r_0990No1)
   sedoheptulose 1,7-bisphosphate + 0.092593 prot_Q9C2U0 => D-erythrose 4-phosphate + dihydroxyacetone phosphate  (cytoplasm)
   Genes: ALF_KLULA

161. D-fructose 1-phosphate D-glyceraldehyde-3-phosphate-lyase (reversible) (No1) (r_0322_REVNo1)
   D-glyceraldehyde + dihydroxyacetone phosphate + 0.13889 prot_Q9C2U0 => D-fructose 1-phosphate  (cytoplasm)
   Genes: ALF_KLULA

162. D-fructose 1-phosphate D-glyceraldehyde-3-phosphate-lyase (No1) (r_0322No1)
   D-fructose 1-phosphate + 4.5687e-05 prot_Q9C2U0 => D-glyceraldehyde + dihydroxyacetone phosphate  (cytoplasm)
   Genes: ALF_KLULA

163. phosphofructokinase (s7p) (No2) (r_0887No2)
   7.7809e-07 prot_Q03215 + pmet_r_0887 => ADP + H+ + sedoheptulose 1,7-bisphosphate  (cytoplasm)
   Genes: PFKA1_KLULA

164. ribulose 5-phosphate 3-epimerase (reversible) (No1) (r_0984_REVNo1)
   D-xylulose 5-phosphate + 2.1368e-07 prot_Q6CN60 => D-ribulose 5-phosphate  (cytoplasm)
   Genes: Q6CN60_KLULA

165. ribulose 5-phosphate 3-epimerase (No1) (r_0984No1)
   D-ribulose 5-phosphate + 2.1368e-07 prot_Q6CN60 => D-xylulose 5-phosphate  (cytoplasm)
   Genes: Q6CN60_KLULA

166. triose-phosphate isomerase (reversible) (No1) (r_1054_REVNo1)
   glyceraldehyde 3-phosphate + 1.6633e-08 prot_Q6CJG5 => dihydroxyacetone phosphate  (cytoplasm)
   Genes: TPIS_KLULA

167. phosphopentomutase (reversible) (r_0907_REV), EC 5.4.2.2, 5.4.2.7
   ribose-5-phosphate => alpha-D-ribose 1-phosphate(2-)  (cytoplasm)
   Genes: KLLA0_B12694g [Q6CVE3_KLULA] or Q6CSF0_KLULA

168. phosphopentomutase (r_0907), EC 5.4.2.2, 5.4.2.7
   alpha-D-ribose 1-phosphate(2-) => ribose-5-phosphate  (cytoplasm)
   Genes: KLLA0_B12694g [Q6CVE3_KLULA] or Q6CSF0_KLULA

169. ribose-5-phosphate isomerase (reversible) (No1) (r_0982_REVNo1)
   ribose-5-phosphate + 8.0749e-08 prot_Q6CTD5 => D-ribulose 5-phosphate  (cytoplasm)
   Genes: RPIA_KLULA

170. guanosine phosphorylase (reversible) (No1) (r_0949_REVNo1)
   alpha-D-ribose 1-phosphate(2-) + guanine + 1.7581e-06 prot_Q6CSZ6 => guanosine + phosphate  (cytoplasm)
   Genes: Q6CSZ6_KLULA

171. guanosine phosphorylase (No1) (r_0949No1)
   guanosine + phosphate + 4.7081e-06 prot_Q6CSZ6 => alpha-D-ribose 1-phosphate(2-) + guanine  (cytoplasm)
   Genes: Q6CSZ6_KLULA

172. inosine phosphorylase (reversible) (No1) (r_0951_REVNo1)
   alpha-D-ribose 1-phosphate(2-) + hypoxanthine + 2.1872e-06 prot_Q6CSZ6 => inosine + phosphate  (cytoplasm)
   Genes: Q6CSZ6_KLULA

173. inosine phosphorylase (No1) (r_0951No1)
   inosine + phosphate + 2.3343e-06 prot_Q6CSZ6 => alpha-D-ribose 1-phosphate(2-) + hypoxanthine  (cytoplasm)
   Genes: Q6CSZ6_KLULA

174. phosphomannomutase (reversible) (No1) (r_0902_REVNo1)
   D-mannose 6-phosphate + 2.775e-05 prot_F2Z6D6 => D-mannose 1-phosphate  (cytoplasm)
   Genes: F2Z6D6_KLULA

175. mannose-1-phosphate guanylyltransferase (No1) (r_0722No1)
   D-mannose 1-phosphate + GTP + H+ + 1.418e-06 prot_Q70SJ2 => diphosphate + GDP-alpha-D-mannose  (cytoplasm)
   Genes: MPG1_KLULA

176. phosphomannomutase (No1) (r_0902No1)
   D-mannose 1-phosphate + 6.3131e-05 prot_F2Z6D6 => D-mannose 6-phosphate  (cytoplasm)
   Genes: F2Z6D6_KLULA

177. phosphofructokinase (No2) (r_0886No2)
   pmet_r_0886 + 7.7809e-07 prot_Q03215 => ADP + D-fructose 1,6-bisphosphate + H+  (cytoplasm)
   Genes: PFKA1_KLULA

178. phosphoglycerate mutase (reversible) (No2) (r_0893_REVNo2)
   5.2411e-07 prot_Q6CNK3 + pmet_r_0893_REV => 3-phosphonato-D-glycerate(3-)  (cytoplasm)
   Genes: Q6CNK3_KLULA

179. fumarase, cytoplasmic (reversible) (r_0452_REV), EC 4.2.1.2
   (S)-malate => fumarate + H2O  (cytoplasm)
   Genes: Q6CSH7_KLULA